Glycine biosynthesis in Serinibacter arcticus

Class: Amino-acid biosynthesis. Proteins placed by automatic annotation (unreviewed entries).

Sub-pathway: glycine from L-serine
Step 1 of 1: glycine hydroxymethyltransferase (EC 2.1.2.1). Genes: glyA (C8046_06565, A0A2U1ZZM8), glyA (SERN_0419, A0A4Z1E9N5)
  (6R)-5,10-methylene-5,6,7,8-tetrahydrofolate + glycine + H2O = (6S)-5,6,7,8-tetrahydrofolate + L-serine [RHEA:15481]
